A KEGG organism pathway
Organism: Microbacterium phoenicis (Prokaryotes > Bacteria > Actinomycetota > Microbacterium)
Projected from a reference pathway through KEGG orthologs, so not all of it need apply to this organism.
Only part of this genome's gene assignments is listed here.

## Reactions
  Enzyme N6-(dihydrolipoyl)lysine => Enzyme N6-(lipoyl)lysine. Enzyme N6-(dihydrolipoyl)lysine + NAD+ <=> Enzyme N6-(lipoyl)lysine + NADH + H+ (R07618, EC 1.8.1.4). Catalysed by dihydrolipoyl dehydrogenase: lpdA (ABCU91_07750), lpdA (ABCU91_08960).

Name of this pathway: Valine, leucine and isoleucine degradation - Microbacterium phoenicis
KEGG pathway mphb00280
Class: Metabolism > Amino acid metabolism
